A KEGG organism pathway
Organism: Aquirufa lenticrescens (Prokaryotes > Bacteria > Bacteroidota > Aquirufa)
Projected from a reference pathway through KEGG orthologs, so not all of it need apply to this organism.

## Genes
  eno (G9X62_06280): phosphopyruvate hydratase [K01689; EC 4.2.1.11]
  pnp (G9X62_09625): polyribonucleotide nucleotidyltransferase [K00962; EC 2.7.7.8]
  G9X62_08925: DEAD/DEAH box helicase [K11927; EC 5.6.2.7]
  rnr (G9X62_04905): ribonuclease R [K12573; EC 3.1.13.1]
  G9X62_11140: DEAD/DEAH box helicase [K05592; EC 5.6.2.7]
  G9X62_03965: RecQ family ATP-dependent DNA helicase [K03654; EC 5.6.2.4]
  G9X62_04345: ATP-dependent DNA helicase RecQ [K03654; EC 5.6.2.4]
  rny (G9X62_01890): ribonuclease Y [K18682; EC 3.1.-.-]
  pfkA (G9X62_10950): 6-phosphofructokinase [K00850; EC 2.7.1.11]
  dnaK (G9X62_10205): molecular chaperone DnaK [K04043]
  groL (G9X62_10605): chaperonin GroEL [K04077; EC 5.6.1.7]
  ppk1 (G9X62_08295): polyphosphate kinase 1 [K00937; EC 2.7.4.1]
  G9X62_09225: HD domain-containing protein [K00970; EC 2.7.7.19]

Name of this pathway: RNA degradation - Aquirufa lenticrescens
KEGG pathway alen03018
Class: Genetic Information Processing > Folding, sorting and degradation

The correct processing, quality control and turnover of cellular RNA molecules are critical to many aspects in the expression of genetic information. In eukaryotes, two major pathways of mRNA decay exist and both pathways are initiated by poly(A) shortening of the mRNA. In the 5' to 3' pathway, this is followed by decapping which then permits the 5' to 3' exonucleolytic degradation of transcripts. In the 3' to 5' pathway, the exosome, a large multisubunit complex, plays a key role. The exosome exists in archaeal cells, too. In bacteria, endoribonuclease E, a key enzyme involved in RNA decay and processing, organizes a protein complex called degradosome. RNase E or R interacts with the phosphate-dependent exoribonuclease polynucleotide phosphorylase, DEAD-box helicases, and additional factors in the RNA-degrading complex.
